One subsystem of EMBL GEMs Lentimicrobium saccharophilum TBC1, a genome-scale metabolic model of Lentimicrobium saccharophilum TBC1: 3 reactions and 4 genes.
The model file names no subsystems; reactions are grouped by the subsystem or pathway that their identifiers have in BiGG, VMH, KEGG or MetaCyc, so a group may be only a fragment of its pathway.

1. Butyrate kinase, EC 2.7.2.7
   ATP + Butyrate (n-C4:0) => ADP + Butanoyl phosphate  (cytosol)
   Genes: WP_062042315.1 or WP_062042572.1

2. Phosphate butyryltransferase, EC 2.3.1.19
   Butanoyl-CoA + Phosphate <=> CoA + Butanoyl phosphate  (cytosol)
   Genes: WP_062042312.1

3. HCO3 equilibration reaction, EC 4.2.1.1
   CO2 + H2O <=> H+ + Bicarbonate  (cytosol)
   Genes: WP_062038581.1 (can also be spontaneous)

Genes: WP_062042315.1, WP_062042572.1, WP_062038581.1, WP_062042312.1

Subsystem: Butanoate metabolism